# Motor proteins - Haliaeetus leucocephalus (bald eagle)
KEGG pathway hle04814
Organism: Haliaeetus leucocephalus (bald eagle) (Eukaryotes > Animals > Birds > Accipitriformes)
The steps and any description are KEGG's general ones. This genome's genes are matched to them by orthology.
Only part of this genome's gene assignments is listed here.
Class: Cellular Processes > Cell motility

Genes:
DCTN1 (104832353): dynactin 1 [K04648]
ACTB (104833580): actin, cytoplasmic 1 [K05692]
104834374: actin, cytoplasmic type 5 [K05692]
ACTG1 (104838684): actin, cytoplasmic 2 [K05692]
MYL1 (104841528): myosin light chain 1 [K05738]
TNNC1 (104828127): troponin C, slow skeletal and cardiac muscles [K05865]
104840232: tubulin alpha-3 chain-like [K07374]
104840233: tubulin alpha-3 chain [K07374]
104842292: tubulin alpha-8 chain [K07374]
TUBB1 (104833058): tubulin beta [K07375]
TUBB4B (104833979): tubulin beta [K07375]
TUBB (104834125): tubulin beta [K07375]
104835337: tubulin beta [K07375]
TUBB3 (104839408): tubulin beta [K07375]
TUBB6 (104841567): tubulin beta [K07375]
MYO3A (104828862): myosin-IIIa [K08834; EC 2.7.11.1]
MYO3B (104832978): myosin-IIIb [K08834; EC 2.7.11.1]
TPM3 (104829660): tropomyosin 3 [K09290]
MYL2 (104840869): myosin regulatory light chain 2 [K10351]
MYH11 (104838644): myosin heavy chain 9/10/11/14 [K10352]
MYH10 (104839243): myosin heavy chain 9/10/11/14 [K10352]
MYH9 (104842795): myosin heavy chain 9/10/11/14 [K10352]
ACTA1 (104828753): actin, alpha skeletal muscle [K10354]
MYO1D (104827956): myosin I [K10356]
MYO1F (104828551): myosin I [K10356]
MYO1G (104829224): myosin I [K10356]
MYO1B (104829613): myosin I [K10356]
MYO1A (104830311): myosin I [K10356]
MYO1E (104834453): myosin I [K10356]
MYO1C (104835561): myosin I [K10356]
MYO1H (104840837): myosin I [K10356]
104831186: myosin V [K10357]
MYO5A (104834718): myosin V [K10357]
MYO5C (104834719): myosin V [K10357]
MYO5B (104841412): myosin V [K10357]
MYO6 (104830672): myosin VI [K10358]
MYO7A (104837462): myosin VIIa [K10359]
MYO9B (104828495): myosin IX [K10360]
MYO9A (104834351): myosin IX [K10360]
MYO15A (104833724): myosin XV [K10361]
104839270: myosin XV [K10361]
MYO18A (104835767): myosin XVIII [K10362]
MYO18B (104840946): myosin XVIII [K10362]
CAPZA3 (104831017): F-actin-capping protein subunit alpha [K10364]
CAPZA2 (104835817): F-actin-capping protein subunit alpha [K10364]
CAPZA1 (104839417): F-actin-capping protein subunit alpha [K10364]
CAPZB (104837846): F-actin-capping protein subunit beta [K10365]
TNNI1 (104842298): troponin I, slow skeletal muscle [K10371]
TPM1 (104834427): tropomyosin 1 [K10373]
TPM2 (104829609): tropomyosin 2 [K10374]
TPM4 (104828513): tropomyosin 4 [K10375]
104843045: tubulin gamma [K10389]
TUBD1 (104835659): tubulin delta [K10390]
TUBE1 (104828172): tubulin epsilon [K10391]
KIF1A (104827912): kinesin family member 1 [K10392]
KIF1C (104834311): kinesin family member 1 [K10392]
KIF1B (104837908): kinesin family member 1 [K10392]
KIF24 (104832905): kinesin family member 2/24 [K10393]
KIF2A (104839932): kinesin family member 2/24 [K10393]
KIF2C (104841069): kinesin family member 2/24 [K10393]
KIF4A (104834790): kinesin family member 4 [K10395]
104831185: kinesin family member 5 (plus-end-directed kinesin ATPase) [K10396; EC 5.6.1.3]
KIF5C (104836544): kinesin family member 5 (plus-end-directed kinesin ATPase) [K10396; EC 5.6.1.3]
KIF5B (104842668): kinesin family member 5 (plus-end-directed kinesin ATPase) [K10396; EC 5.6.1.3]
KIF9 (104828290): kinesin family member 6/9 [K10397]
KIF6 (104840360): kinesin family member 6/9 [K10397]
KIF11 (104830165): kinesin family member 11 [K10398]
KIF12 (104835752): kinesin family member 12 [K10399]
KIF15 (104831408): kinesin family member 15 [K10400]
KIF18A (104829471): kinesin family member 18A [K10401]
KIF20B (104830252): kinesin family member 20 [K10402]
KIF20A (104838982): kinesin family member 20 [K10402]
104841344: kinesin family member 20 [K10402]
KIF26B (104828708): kinesin family member 26 [K10404]
KIF26A (104830501): kinesin family member 26 [K10404]
KIFC1 (104835886): kinesin family member C1 (minus-end-directed kinesin ATPase) [K10405; EC 5.6.1.4]
KIFC3 (104842664): kinesin family member C2/C3 [K10406]
KLC1 (104830492): kinesin light chain [K10407]
KLC4 (104838207): kinesin light chain [K10407]
DNAH7 (104829658): dynein axonemal heavy chain [K10408]
DNAH17 (104832104): dynein axonemal heavy chain [K10408]
DNAH3 (104833494): dynein axonemal heavy chain [K10408]
DNAH5 (104834266): dynein axonemal heavy chain [K10408]
DNAH12 (104835595): dynein axonemal heavy chain [K10408]
DNAH1 (104835676): dynein axonemal heavy chain [K10408]
DNAH11 (104838113): dynein axonemal heavy chain [K10408]
104838333: dynein axonemal heavy chain [K10408]
DNAH9 (104839296): dynein axonemal heavy chain [K10408]
DNAH8 (104840301): dynein axonemal heavy chain [K10408]
DNAH10 (104840930): dynein axonemal heavy chain [K10408]
DNAI1 (104829786): dynein axonemal intermediate chain 1 [K10409]
DNALI1 (104837256): dynein axonemal light intermediate chain 1 [K10410]
DNAL4 (104830957): dynein axonemal light chain 4 [K10412]
DYNC1H1 (104841922): dynein cytoplasmic 1 heavy chain [K10413]
DYNC2H1 (104828446): dynein cytoplasmic 2 heavy chain [K10414]
DYNC1I1 (104828636): dynein cytoplasmic 1 intermediate chain [K10415]
DYNC1I2 (104831362): dynein cytoplasmic 1 intermediate chain [K10415]
DYNC1LI1 (104828625): dynein cytoplasmic 1 light intermediate chain [K10416]
DYNC1LI2 (104842730): dynein cytoplasmic 1 light intermediate chain [K10416]
DYNC2LI1 (104837385): dynein cytoplasmic 2 light intermediate chain [K10417]
DYNLL2 (104835689): dynein light chain 2, cytoplasmic [K10418]
DYNLRB2 (104839441): dynein light chain roadblock-type [K10419]
DYNLRB1 (104841987): dynein light chain roadblock-type [K10419]
DYNLT3 (104834178): dynein light chain Tctex-type 1/3 [K10420]
DYNLT1 (104840695): dynein light chain Tctex-type 1/3 [K10420]
104831184: dynactin 2 [K10424]
DCTN2 (104834316): dynactin 2 [K10424]
DCTN3 (104829773): dynactin 3 [K10425]
DCTN4 (104838908): dynactin 4 [K10426]
DCTN5 (104833664): dynactin 5 [K10427]
DCTN6 (104836847): dynactin 6 [K10428]
DNAI2 (104838783): dynein axonemal intermediate chain 2 [K11143]
CENPE (104843327): centromeric protein E [K11498]
TNNC2 (104833155): troponin C, skeletal muscle [K12042]
TNNI2 (104830839): troponin I, fast skeletal muscle [K12043]
TNNT2 (104842299): troponin T, cardiac muscle [K12045]
TNNT3 (104830841): troponin T, fast skeletal muscle [K12046]
ACTA2 (104830186): actin, aortic smooth muscle [K12313]
104829436: actin, alpha cardiac muscle [K12314]
ACTC1 (104835950): actin, alpha cardiac muscle [K12314]
ACTG2 (104828877): actin, gamma-enteric smooth muscle [K12315]
104833043: myosin X [K12559]
MYO10 (104834273): myosin X [K12559]
MYL3 (104828260): myosin light chain 3 [K12749]
MYL4 (104827987): myosin light chain 4 [K12750]
104830344: myosin light chain 6 [K12751]
MYL7 (104828926): myosin regulatory light chain 7 [K12754]
MYL9 (104829963): myosin regulatory light chain 9 [K12755]
MYL10 (104835511): myosin regulatory light chain 10 [K12756]
STARD9 (104839732): StAR-related lipid transfer protein 9 [K16491]
HOOK3 (104831472): protein HOOK3 [K16536]
ACTR1A (104830105): centractin [K16575]
ACTR10 (104839503): actin-related protein 10 [K16576]
BICDL1 (104836886): BICD family-like cargo adapter [K16756]
KIF23 (104834631): kinesin family member 23 [K17387]
MYO16 (104836868): myosin XVI [K17481]
104835262: myosin heavy chain 6/7 [K17751]
KIF13A (104835275): kinesin family member 13 [K17914]
KIF13B (104841465): kinesin family member 13 [K17914]
KIF14 (104829273): kinesin family member 14 [K17915]
KIF16B (104836291): kinesin-like protein KIF16B isoform X1 [K17916]
KIF25 (104828782): kinesin family member 25 [K18627]
KIF7 (104834733): kinesin family member 7 [K18806]
KIF3B (104832959): kinesin family member 3B [K20196]
KIF3C (104830748): kinesin family member 3C [K20197]
KIF17 (104837824): kinesin family member 17 [K20198]
MYO7B (104832173): myosin VIIb [K21868]
KIF21A (104840259): kinesin family member 21 [K24185]
KIF21B (104842415): kinesin family member 21 [K24185]
KIF27 (104832509): kinesin family member 27 [K24186]
DNAI3 (104841225): dynein axonemal intermediate chain 3 [K24722]
DNAI4 (104828092): dynein axonemal intermediate chain 4 [K24723]
KIFAP3 (104840545): kinesin-associated protein 3 [K25388]
DYNLT2 (104828775): dynein light chain Tctex-type 2 [K25419]
DYNLT4 (104841067): dynein light chain Tctex-type 4 [K25420]
DYNLT5 (104828076): dynein light chain Tctex-type 5 [K25421]
MYO19 (104835791): myosin XIX [K25838]
KIF18B (104828007): kinesin family member 18B [K26156]
104833713: kinesin family member 19 [K26157]
KIF19 (104838782): kinesin family member 19 [K26157]
